Pathway: RNA polymerase - Spirosoma sp. KCTC 42546
KEGG pathway spik03020
Organism: Spirosoma sp. KCTC 42546 (Prokaryotes > Bacteria > Bacteroidota > Spirosoma)
Genes are placed on KEGG's reference pathway by orthology. The organism may not use every step.
Only part of this genome's gene assignments is listed here.
Class: Genetic Information Processing > Transcription

## Genes
  EXU85_01675: DNA-directed RNA polymerase subunit alpha [K03040; EC 2.7.7.6]
  rpoB (EXU85_29105): DNA-directed RNA polymerase subunit beta [K03043; EC 2.7.7.6]
  rpoC (EXU85_29110): DNA-directed RNA polymerase subunit beta' [K03046; EC 2.7.7.6]
